Pyridoxal 5'-phosphate biosynthesis in Paenibacillus amylolyticus

Class: Cofactor biosynthesis. Proteins placed by automatic annotation (unreviewed entries).

Member: pyridoxal 5'-phosphate synthase (glutamine hydrolyzing) (EC 4.3.3.6). Genes: pdxS (EC604_27275, A0A5M9X170)
  aldehydo-D-ribose 5-phosphate + D-glyceraldehyde 3-phosphate + L-glutamine = pyridoxal 5'-phosphate + L-glutamate + phosphate + 3 H2O + H(+) [RHEA:31507]
Member: pyridoxal 5'-phosphate synthase (glutamine hydrolyzing) (EC 4.3.3.6); glutaminase (EC 3.5.1.2). Genes: pdxT (EC604_27270, A0A5M9X1T1)
  aldehydo-D-ribose 5-phosphate + D-glyceraldehyde 3-phosphate + L-glutamine = pyridoxal 5'-phosphate + L-glutamate + phosphate + 3 H2O + H(+) [RHEA:31507]
  L-glutamine + H2O = L-glutamate + NH4(+) [RHEA:15889]
